A KEGG organism pathway
Organism: Methylomonas methanica (Prokaryotes > Bacteria > other Gammaproteobacteria > Methylomonas)
Projected from a reference pathway through KEGG orthologs, so not all of it need apply to this organism.

Reactions
- L-Leucine <=> 4-Methyl-2-oxopentanoate. L-Leucine + 2-Oxoglutarate <=> 4-Methyl-2-oxopentanoate + L-Glutamate (R01090, EC 2.6.1.42). Catalysed by branched-chain amino acid aminotransferase: Metme_2103, Metme_2569.
- Enzyme N6-(dihydrolipoyl)lysine => Enzyme N6-(lipoyl)lysine. Enzyme N6-(dihydrolipoyl)lysine + NAD+ <=> Enzyme N6-(lipoyl)lysine + NADH + H+ (R07618, EC 1.8.1.4). Catalysed by dihydrolipoyl dehydrogenase: Metme_4454.
- (S)-3-Hydroxyisobutyrate <=> (S)-Methylmalonate semialdehyde. (S)-3-Hydroxyisobutyrate + NAD+ <=> (S)-Methylmalonate semialdehyde + NADH + H+ (R05066, EC 1.1.1.31). Catalysed by 3-hydroxyisobutyrate dehydrogenase: Metme_0199.
- L-Valine <=> 3-Methyl-2-oxobutanoic acid. L-Valine + 2-Oxoglutarate <=> 3-Methyl-2-oxobutanoic acid + L-Glutamate (R01214, EC 2.6.1.42). Catalysed by branched-chain amino acid aminotransferase: Metme_2103, Metme_2569.
- L-Isoleucine <=> (S)-3-Methyl-2-oxopentanoic acid. L-Isoleucine + 2-Oxoglutarate <=> (S)-3-Methyl-2-oxopentanoic acid + L-Glutamate (R02199, EC 2.6.1.42). Catalysed by branched-chain amino acid aminotransferase: Metme_2103, Metme_2569.

Name of this pathway: Valine, leucine and isoleucine degradation - Methylomonas methanica
KEGG pathway mmt00280
Class: Metabolism > Amino acid metabolism
